DNA replication in Thiomonas bhubaneswarensis

Class: Genetic information processing. Proteins placed by automatic annotation (unreviewed entries).

Member: ribonucleoside-diphosphate reductase (EC 1.17.4.1). Genes: Ga0061069_103283 (A0A0K6HYD8), Ga0061069_103284 (A0A0K6HYF5)
  a 2'-deoxyribonucleoside 5'-diphosphate + [thioredoxin]-disulfide + H2O = a ribonucleoside 5'-diphosphate + [thioredoxin]-dithiol [RHEA:23252]
